MapMan bin: Lipid metabolism > galactolipid and sulfolipid biosynthesis > monogalactosyldiacylglycerol synthase (MGD)
Species: Lupinus albus
Database: MapMan bin assignment (PLAZA 5.0)
Identifier: 5.3.2
Parent bin: Lipid metabolism > galactolipid and sulfolipid biosynthesis

Genes assigned to this bin (5):
- Lalb_Chr12g0198321
- Lalb_Chr13g0301381
- Lalb_Chr23g0268161
- Lalb_Chr08g0244471
- Lalb_Chr11g0072271
